One subsystem of Path2Models BMID000000140805, a genome-scale metabolic model of Serratia proteamaculans (strain 568): 16 reactions and 21 genes.
The model assigns no subsystems; reactions are grouped by the KEGG pathway of their KEGG reaction, so a group may be only a fragment of its pathway. Arrows are two-way because the pipeline did not curate directions.

1. 3-dehydro-L-gulonate-6-phosphate carboxy-lyase, EC 4.1.1.85
   H(+) + 3-dehydro-L-gulonate 6-phosphate <-> L-xylulose 5-phosphate(2-) + CO(2)  (intracellular)
   Genes: Spro_3937 or MetaCyc_GI55_4021_MONOMER
   KEGG R07125

2. L-ribulose-5-phosphate 3-epimerase, EC 5.-.-.-, 5.1.3.1, 5.1.3.22
   L-xylulose 5-phosphate(2-) <-> L-ribulose 5-phosphate(2-)  (intracellular)
   Genes: Spro_3938 or MetaCyc_GI55_4022_MONOMER
   KEGG R03244

3. L-ribulose-5-phosphate 4-epimerase, EC 5.1.3.4
   D-xylulose 5-phosphate(2-) <-> L-ribulose 5-phosphate(2-)  (intracellular)
   Genes: Spro_2644 or Spro_3939 or MetaCyc_GI55_2703_MONOMER or MetaCyc_GI55_4023_MONOMER
   KEGG R05850

4. ATP:3-dehydro-L-gulonate 6-phosphotransferase, EC 2.7.1.53
   H(+) + 3-dehydro-L-gulonate 6-phosphate + ADP <-> ATP + 3-dehydro-L-gulonate  (intracellular)
   Genes: Spro_3936 or MetaCyc_GI55_4020_MONOMER
   KEGG R07127

5. 3-Dehydro-L-gulonate:NAD+ 2-oxidoreductase, EC 1.1.1.130
   H(+) + NADH(2-) + 2,3-diketogulonate <-> 3-dehydro-L-gulonate + NAD(+)  (intracellular)
   Genes: Spro_3933 or MetaCyc_GI55_4017_MONOMER
   KEGG R02637

6. 3-Dehydro-L-gulonate:NADP+ 2-oxidoreductase, EC 1.1.1.130
   H(+) + NADPH + 2,3-diketogulonate <-> NADP(+) + 3-dehydro-L-gulonate  (intracellular)
   Genes: Spro_3933
   KEGG R02639

7. 2,5-dioxopentanoate:NADP+ 5-oxidoreductase, EC 1.2.1.-, 1.2.1.26, 1.2.1.3
   H2O + NADP(+) + 2,5-dioxopentanoate <-> 2 H(+) + 2-oxoglutarate + NADPH  (intracellular)
   Genes: Spro_2410
   KEGG R00264

8. UDP-glucose:NAD+ 6-oxidoreductase, EC 1.1.1.22
   H2O + UDP-D-glucose(2-) + 2 NAD(+) <-> 3 H(+) + 2 NADH(2-) + UDP-alpha-D-glucuronate(3-)  (intracellular)
   Genes: Spro_2708 or MetaCyc_GI55_2767_MONOMER
   KEGG R00286

9. D-Glucuronolactone:NAD+ oxidoreductase, EC 1.2.1.3
   3 H(+) + NADH(2-) + D-glucarate <-> D-glucurono-6,3-lactone + 2 H2O + NAD(+)  (intracellular)
   Genes: Spro_2410
   KEGG R02957

10. R07671, EC 2.7.1.69
   ascorbate + Protein N(pi)-phospho-L-histidine <-> Protein histidine + L-ascorbate-6-phosphate  (intracellular)
   Genes: Spro_2253 or Spro_2256 or Spro_2257
   KEGG R07671

11. L-Gulono-1,4-lactone lactonohydrolase, EC 3.1.1.17, 3.1.1.25
   H2O + L-gulono-1,4-lactone <-> H(+) + L-gulonate  (intracellular)
   Genes: Spro_3932 or MetaCyc_GI55_4016_MONOMER
   KEGG R02933

12. R07674, EC 3.1.3.-
   H2O + L-galactose 1-phosphate(2-) <-> L-galactopyranose + phosphate  (intracellular)
   KEGG R07674

13. 5-Dehydro-4-deoxy-D-glucarate tartronate-semialdehyde-lyase, EC 4.1.2.20
   pyruvate + 2-hydroxy-3-oxopropanoate <-> 5-dehydro-4-deoxy-D-glucarate(2-)  (intracellular)
   Genes: MetaCyc_GI55_656_MONOMER
   KEGG R02754

14. D-Glucarate hydro-lyase, EC 4.2.1.40
   H2O + 5-dehydro-4-deoxy-D-glucarate(2-) <-> D-glucarate  (intracellular)
   KEGG R02752

15. galactarate hydro-lyase (5-dehydro-4-deoxy-D-glucarate-forming), EC 4.2.1.42
   H2O + 5-dehydro-4-deoxy-D-glucarate(2-) <-> D-galactarate  (intracellular)
   KEGG R05608

16. R03277, EC 4.1.2.20
   pyruvate + 2-hydroxy-3-oxopropanoate <-> 2-dehydro-3-deoxy-D-glucarate(2-)  (intracellular)
   Genes: MetaCyc_GI55_656_MONOMER
   KEGG R03277

Subsystem: Ascorbate and aldarate metabolism